Pathway: O-Antigen repeat unit biosynthesis - Paenibacillus odorifer
KEGG pathway pod00542
Organism: Paenibacillus odorifer (Prokaryotes > Bacteria > Bacilli > Paenibacillus)
Genes are placed on KEGG's reference pathway by orthology. The organism may not use every step.
Class: Metabolism > Glycan biosynthesis and metabolism

## Genes
* PODO_28650: UDP-phosphate N-acetylglucosaminyl 1-phosphate transferase [K02851; EC 2.7.8.33, 2.7.8.35]
